Phosphatidylethanolamine biosynthesis in Hymenobacter sediminicola

Class: Phospholipid metabolism. Proteins placed by automatic annotation (unreviewed entries).

Sub-pathway: phosphatidylethanolamine from CDP-diacylglycerol
Step 2 of 2: phosphatidylserine decarboxylase (EC 4.1.1.65). Genes: psd (H4317_18730, A0A7G7W710)
  a 1,2-diacyl-sn-glycero-3-phospho-L-serine + H(+) = a 1,2-diacyl-sn-glycero-3-phosphoethanolamine + CO2 [RHEA:20828]
